Bacillus atrophaeus BA59
========================

Carbohydrate-active enzymes of this genome, by CAZy family (locus or protein name [GenBank protein]).
Taxonomy ID: 1452
Lineage: cellular organisms; Bacteria; Bacillati; Bacillota; Bacilli; Caryophanales; Bacillaceae; Bacillus; Bacillus subtilis group
Glycoside Hydrolases (GH) in 38 proteins; GlycosylTransferases (GT) in 43 proteins; Polysaccharide Lyases (PL) in 6 proteins; Carbohydrate Esterases (CE) in 13 proteins; Auxiliary Activitys (AA) in 1 proteins; Carbohydrate-Binding Modules (CBM) in 19 proteins

GH1
  RA13_21735 [ATO30291.1]
  RA13_02830 [ATO27077.1]
GH3
  RA13_00735 [ATO26744.1]
GH4
  RA13_19820 [ATO29972.1]
  RA13_19330 [ATO29883.1]
  RA13_03210 [ATO27143.1]
  RA13_08845 [ATO28116.1]
GH13
  RA13_00105 [ATO26648.1]
  RA13_19530 (TreC) [ATO29921.1]
GH13+CBM26
  RA13_11665 [ATO28609.1]
GH16
  RA13_13305 [ATO28865.1]
GH18
  RA13_08865 [ATO30407.1]
GH18+CBM5
  RA13_08860 [ATO28119.1]
GH23
  RA13_12325 [ATO28719.1]
  RA13_17515 [ATO29575.1]
  RA13_14315 [ATO29032.1]
GH32
  RA13_13215 [ATO28859.1]
  RA13_03510 [ATO27195.1]
GH42
  RA13_19845 [ATO29977.1]
GH43
  RA13_02795 [ATO27070.1]
  RA13_08295 [ATO28016.1]
GH46
  RA13_12995 [ATO28833.1]
GH51
  RA13_08470 [ATO28049.1]
  RA13_08360 [ATO28028.1]
GH68
  RA13_05250 [ATO27503.1]
GH73
  RA13_07025 [ATO27814.1]
  RA13_04650 [ATO27397.1]
  RA13_12100 [ATO28681.1]
GH105
  RA13_07635 [ATO27901.1]
  RA13_19890 [ATO29986.1]
GH126
  RA13_21245 [ATO30207.1]
GH171
  RA13_00740 [ATO26745.1]
GHnc
  RA13_14335 [ATO29035.1]
  RA13_19315 [ATO29880.1]
GT1
  RA13_20585 [ATO30104.1]
GT2
  RA13_03580 [ATO27207.1]
  RA13_19730 [ATO29956.1]
  RA13_03545 [ATO27200.1]
  RA13_05340 [ATO27519.1]
  RA13_05315 [ATO27514.1]
  RA13_19160 [ATO29852.1]
  RA13_19700 [ATO29950.1]
  RA13_05330 [ATO27517.1]
  RA13_11710 [ATO30433.1]
  RA13_00450 [ATO26699.1]
  RA13_04755 [ATO27415.1]
  RA13_04670 [ATO27401.1]
  RA13_04625 [ATO27392.1]
  RA13_16825 [ATO29459.1]
  RA13_16660 [ATO29430.1]
GT4
  RA13_05320 [ATO27515.1]
  RA13_11200 (BshA) [ATO28527.1]
  RA13_09865 [ATO28288.1]
  RA13_07260 [ATO27835.1]
  RA13_05310 [ATO27513.1]
  RA13_04735 [ATO27412.1]
  RA13_07275 [ATO27838.1]
  RA13_04760 [ATO30368.1]
GT5
  RA13_07240 [ATO27831.1]
GT8
  RA13_03285 [ATO27157.1]
GT26
  RA13_04660 [ATO27399.1]
GT28
  RA13_11495 [ATO28580.1]
  RA13_16555 [ATO29418.1]
  RA13_15575 (MurG) [ATO29244.1]
GT35
  RA13_07245 [ATO27832.1]
GT51
  RA13_18245 [ATO29704.1]
  RA13_03705 [ATO27230.1]
  RA13_06740 [ATO27769.1]
  RA13_11275 [ATO28542.1]
GT119
  RA13_03470 [ATO27190.1]
  RA13_15580 [ATO29245.1]
  RA13_04240 (FtsW) [ATO27328.1]
  RA13_15770 [ATO29278.1]
GT122
  RA13_05325 [ATO27516.1]
GTnc
  RA13_19735 [ATO29957.1]
  RA13_04190 (PseG) [ATO27319.1]
  RA13_19725 [ATO29955.1]
PL1
  RA13_19630 [ATO29938.1]
PL3
  RA13_05035 [ATO27467.1]
PL9
  RA13_10690 [ATO28438.1]
PL11
  RA13_19860 [ATO29980.1]
  RA13_19865 [ATO29981.1]
PL26
  RA13_19840 [ATO29976.1]
CE4
  RA13_19430 (PdaA) [ATO29901.1]
  RA13_00825 (PdaB) [ATO26755.1]
  RA13_20860 [ATO30144.1]
  RA13_14820 [ATO29114.1]
  RA13_17230 [ATO29532.1]
  RA13_18490 [ATO29749.1]
  RA13_09445 [ATO28211.1]
CE7
  RA13_21865 [ATO30311.1]
CE9
  RA13_05005 (NagA) [ATO27461.1]
CE12
  RA13_19880 [ATO29984.1]
  RA13_02945 [ATO27093.1]
  RA13_19850 [ATO29978.1]
CE14
  RA13_11195 (Bshb1) [ATO28526.1]
AA10
  RA13_11660 [ATO28608.1]
CBM48+GH13
  RA13_07225 [ATO27828.1]
CBM50
  RA13_08815 [ATO28112.1]
  RA13_16865 [ATO29467.1]
  RA13_16170 [ATO30478.1]
  RA13_10915 [ATO28477.1]
  RA13_08675 [ATO28085.1]
  RA13_17070 [ATO29507.1]
  RA13_16935 [ATO29481.1]
CBM50+CBM50
  RA13_18640 [ATO29776.1]
  RA13_12280 [ATO28710.1]
CBM50+CBM50+CBM50+CBM50
  RA13_12190 [ATO28693.1]
CBM50+CBM50+CBM50+CBM50+CBM50
  RA13_18665 [ATO29781.1]
CBM50+CBM50+GH18
  RA13_01665 [ATO26890.1]
  RA13_20590 [ATO30105.1]
CBM63
  RA13_07345 [ATO30391.1]
CBM68+CBM48+GH13
  RA13_07715 (PulA) [ATO27917.1]